MapMan bin: Secondary metabolism > phenolics > flavonoid biosynthesis > dihydroflavonols > flavanone 3-hydroxylase
Species: Glycine max
Database: MapMan bin assignment (MapMan store resource 533)
Identifier: 9.2.2.5.3
Parent bin: Secondary metabolism > phenolics > flavonoid biosynthesis > dihydroflavonols

Genes assigned to this bin (4):
- LOC100780057 (naringenin,2-oxoglutarate 3-dioxygenase)
- LOC100799462 (naringenin,2-oxoglutarate 3-dioxygenase)
- F3H (flavanone 3-hydroxylase)
- LOC100818312 (naringenin,2-oxoglutarate 3-dioxygenase)
